Pathway: Folate biosynthesis - Agrobacterium fabrum
KEGG pathway atu00790
Organism: Agrobacterium fabrum (Prokaryotes > Bacteria > Alphaproteobacteria > Agrobacterium)
Genes are placed on KEGG's reference pathway by orthology. The organism may not use every step.
Class: Metabolism > Metabolism of cofactors and vitamins

Tetrahydrofolate biosynthesis, GTP => THF (module M00126, complete in this genome)
Step 1: GTP => Formamidopyrimidine nucleoside triphosphate. GTP + H2O <=> Formamidopyrimidine nucleoside triphosphate (R00428, EC 3.5.4.16). Catalysed by GTP cyclohydrolase IA: folE (Atu1749).
Step 2: Formamidopyrimidine nucleoside triphosphate => 2,5-Diaminopyrimidine nucleoside triphosphate. Formamidopyrimidine nucleoside triphosphate + H2O <=> 2,5-Diaminopyrimidine nucleoside triphosphate + Formate (R05046, EC 3.5.4.16). Catalysed by GTP cyclohydrolase IA: folE.
Step 3: 2,5-Diaminopyrimidine nucleoside triphosphate <=> 2,5-Diamino-6-(5'-triphosphoryl-3',4'-trihydroxy-2'-oxopentyl)-amino-4-oxopyrimidine (R05048, EC 3.5.4.16). Catalysed by GTP cyclohydrolase IA: folE.
Step 4: 2,5-Diamino-6-(5'-triphosphoryl-3',4'-trihydroxy-2'-oxopentyl)-amino-4-oxopyrimidine => 7,8-Dihydroneopterin 3'-triphosphate. 7,8-Dihydroneopterin 3'-triphosphate + H2O <=> 2,5-Diamino-6-(5'-triphosphoryl-3',4'-trihydroxy-2'-oxopentyl)-amino-4-oxopyrimidine (R04639, EC 3.5.4.16). Catalysed by GTP cyclohydrolase IA: folE.
Step 5: 7,8-Dihydroneopterin 3'-triphosphate => Dihydroneopterin phosphate. 7,8-Dihydroneopterin 3'-triphosphate + H2O <=> Dihydroneopterin phosphate + Diphosphate (R04638, EC 3.6.1.67). Catalysed by dihydroneopterin triphosphate diphosphatase: Atu6117.
Step 6: Dihydroneopterin phosphate => 7,8-Dihydroneopterin. Reaction R04621. No gene is listed for this step.
Step 7: 7,8-Dihydroneopterin => 6-(Hydroxymethyl)-7,8-dihydropterin. 7,8-Dihydroneopterin <=> Glycolaldehyde + 6-(Hydroxymethyl)-7,8-dihydropterin (R03504, EC 4.1.2.25). Catalysed by 7,8-dihydroneopterin aldolase/epimerase/oxygenase: folB (Atu1353).
Step 8: 6-(Hydroxymethyl)-7,8-dihydropterin => 6-Hydroxymethyl-7,8-dihydropterin diphosphate. ATP + 6-(Hydroxymethyl)-7,8-dihydropterin <=> AMP + 6-Hydroxymethyl-7,8-dihydropterin diphosphate (R03503, EC 2.7.6.3). Catalysed by 2-amino-4-hydroxy-6-hydroxymethyldihydropteridine diphosphokinase: folK (Atu1354).
Step 9: From the product of step 7: 6-(Hydroxymethyl)-7,8-dihydropterin => Dihydropteroate. 6-(Hydroxymethyl)-7,8-dihydropterin + 4-Aminobenzoate <=> Dihydropteroate + H2O (R03066, EC 2.5.1.15). Catalysed by dihydropteroate synthase: folP (Atu1352).
Step 10: From the product of step 8: 6-Hydroxymethyl-7,8-dihydropterin diphosphate => Dihydropteroate. 6-Hydroxymethyl-7,8-dihydropterin diphosphate + 4-Aminobenzoate <=> Diphosphate + Dihydropteroate (R03067, EC 2.5.1.15). Catalysed by dihydropteroate synthase: folP.
Step 11: Dihydropteroate => Dihydrofolate. ATP + Dihydropteroate + L-Glutamate <=> ADP + Orthophosphate + Dihydrofolate (R02237, EC 6.3.2.12, 6.3.2.17). Catalysed by dihydrofolate synthase / folylpolyglutamate synthase: folC (Atu0021).
Step 12: Dihydrofolate <=> Tetrahydrofolate. Tetrahydrofolate + NAD+ <=> Dihydrofolate + NADH + H+ (R00936, EC 1.5.1.3). Catalysed by dihydrofolate reductase: folA (Atu2046). Alternatively: Tetrahydrofolate + NADP+ <=> Dihydrofolate + NADPH + H+ (R00939, EC 1.5.1.3). Catalysed by dihydrofolate reductase: folA.

PreQ1 biosynthesis, GTP => 7-Aminomethyl-7-deazaguanine (module M00988, complete in this genome)
Step 1: GTP => Formamidopyrimidine nucleoside triphosphate. Reaction R00428 (folE), as in step 1 of module M00126.
Step 2: Formamidopyrimidine nucleoside triphosphate => 2,5-Diaminopyrimidine nucleoside triphosphate. Reaction R05046 (folE), as in step 2 of module M00126.
Step 3: 2,5-Diaminopyrimidine nucleoside triphosphate => 2,5-Diamino-6-(5'-triphosphoryl-3',4'-trihydroxy-2'-oxopentyl)-amino-4-oxopyrimidine. Reaction R05048 (folE), as in step 3 of module M00126.
Step 4: 2,5-Diamino-6-(5'-triphosphoryl-3',4'-trihydroxy-2'-oxopentyl)-amino-4-oxopyrimidine => 7,8-Dihydroneopterin 3'-triphosphate. Reaction R04639 (folE), as in step 4 of module M00126.
Step 5: 7,8-Dihydroneopterin 3'-triphosphate => 6-Carboxy-5,6,7,8-tetrahydropterin. 7,8-Dihydroneopterin 3'-triphosphate + H2O <=> 6-Carboxy-5,6,7,8-tetrahydropterin + Acetaldehyde + Triphosphate (R09959, EC 4.1.2.50). Catalysed by 6-pyruvoyltetrahydropterin/6-carboxytetrahydropterin synthase: exsC (Atu3345).
Step 6: 6-Carboxy-5,6,7,8-tetrahydropterin => 7-Carboxy-7-carbaguanine. 6-Carboxy-5,6,7,8-tetrahydropterin <=> 7-Carboxy-7-carbaguanine + Ammonia (R10002, EC 4.3.99.3). Catalysed by 7-carboxy-7-deazaguanine synthase: exsD (Atu3344).
Step 7: 7-Carboxy-7-carbaguanine => 7-Cyano-7-carbaguanine. 2 ATP + Ammonia + 7-Carboxy-7-carbaguanine <=> 2 AMP + 2 Diphosphate + 7-Cyano-7-carbaguanine (R09978, EC 6.3.4.20). Catalysed by 7-cyano-7-deazaguanine synthase: exsB (Atu3346).
Step 8: 7-Cyano-7-carbaguanine => 7-Aminomethyl-7-carbaguanine. 7-Aminomethyl-7-carbaguanine + 2 NADP+ <=> 7-Cyano-7-carbaguanine + 2 NADPH + 2 H+ (R07605, EC 1.7.1.13). Catalysed by 7-cyano-7-deazaguanine reductase: Atu2273.

Further reactions
  GTP => 2,5-Diamino-6-(5-phospho-D-ribosylamino)pyrimidin-4(3H)-one. GTP + 4 H2O <=> Formate + 2,5-Diamino-6-(5-phospho-D-ribosylamino)pyrimidin-4(3H)-one + 2 Orthophosphate (R00425, EC 3.5.4.25). Catalysed by 3,4-dihydroxy 2-butanone 4-phosphate synthase / GTP cyclohydrolase II: ribA (Atu0753).
  7,8-Dihydroneopterin 3'-triphosphate => 6-Pyruvoyltetrahydropterin. 7,8-Dihydroneopterin 3'-triphosphate <=> 6-Pyruvoyltetrahydropterin + Triphosphate (R04286, EC 4.2.3.12). Catalysed by 6-pyruvoyltetrahydropterin/6-carboxytetrahydropterin synthase: exsC.
  GTP => (8S)-3',8-Cyclo-7,8-dihydroguanosine 5'-triphosphate. GTP + S-Adenosyl-L-methionine + Reduced acceptor <=> (8S)-3',8-Cyclo-7,8-dihydroguanosine 5'-triphosphate + 5'-Deoxyadenosine + L-Methionine + Acceptor (R09394, EC 4.1.99.22). Catalysed by GTP 3',8-cyclase: moaA (Atu1695).
  (8S)-3',8-Cyclo-7,8-dihydroguanosine 5'-triphosphate => Precursor Z. (8S)-3',8-Cyclo-7,8-dihydroguanosine 5'-triphosphate + H2O <=> Precursor Z + Diphosphate (R11372, EC 4.6.1.17). Catalysed by cyclic pyranopterin monophosphate synthase: moaC (Atu1689).
  7,8-Dihydroneopterin => 7,8-Dihydroxanthopterin. 7,8-Dihydroneopterin + Oxygen <=> 7,8-Dihydroxanthopterin + Formate + Glycolaldehyde (R11037, EC 1.13.11.81). Catalysed by 7,8-dihydroneopterin aldolase/epimerase/oxygenase: folB.
  7,8-Dihydroneopterin <=> 7,8-Dihydromonapterin (R11073, EC 5.1.99.8). Catalysed by 7,8-dihydroneopterin aldolase/epimerase/oxygenase: folB.
  Dihydrofolate <=> Folate. Dihydrofolate + NAD+ <=> Folate + NADH + H+ (R02235, EC 1.5.1.3). Catalysed by dihydrofolate reductase: folA.
  Folate => Tetrahydrofolate. Tetrahydrofolate + 2 NAD+ <=> Folate + 2 NADH + 2 H+ (R00937, EC 1.5.1.3). Catalysed by dihydrofolate reductase: folA.
  Tetrahydrofolate <=> THF-L-glutamate. ATP + Tetrahydrofolate + L-Glutamate <=> ADP + Orthophosphate + THF-L-glutamate (R00942, EC 6.3.2.17). Catalysed by dihydrofolate synthase / folylpolyglutamate synthase: folC.
  Folate => Tetrahydrofolate. Tetrahydrofolate + 2 NADP+ <=> Folate + 2 NADPH + 2 H+ (R00940, EC 1.5.1.3). Catalysed by dihydrofolate reductase: folA.
  Dihydrofolate <=> Folate. Dihydrofolate + NADP+ <=> Folate + NADPH + H+ (R02236, EC 1.5.1.3). Catalysed by dihydrofolate reductase: folA.
  4a-Hydroxytetrahydrobiopterin => Dihydrobiopterin. 4a-Hydroxytetrahydrobiopterin <=> Dihydrobiopterin + H2O (R04734, EC 4.2.1.96). Catalysed by 4a-hydroxytetrahydrobiopterin dehydratase: Atu2676.
  7,8-Dihydrobiopterin => Tetrahydrobiopterin. Tetrahydrobiopterin + NADP+ <=> 7,8-Dihydrobiopterin + NADPH + H+ (R11765, EC 1.5.1.3). Catalysed by dihydrofolate reductase: folA.
  Chorismate => 4-Amino-4-deoxychorismate. Chorismate + L-Glutamine <=> 4-Amino-4-deoxychorismate + L-Glutamate (R01716, EC 2.6.1.85). Catalysed by para-aminobenzoate synthetase component I: pabB (Atu1676).
  4-Amino-4-deoxychorismate => 4-Aminobenzoate. 4-Amino-4-deoxychorismate <=> 4-Aminobenzoate + Pyruvate (R05553, EC 4.1.3.38). Catalysed by 4-amino-4-deoxychorismate lyase: Atu3766.
  THF-polyglutamate <=> THF-polyglutamate. ATP + THF-polyglutamate(n) + L-Glutamate <=> ADP + Orthophosphate + THF-polyglutamate(n+1) (R04241, EC 6.3.2.17). Catalysed by dihydrofolate synthase / folylpolyglutamate synthase: folC.

Modules complete in this genome
  Tetrahydrofolate biosynthesis, GTP => THF (M00126)
  Molybdenum cofactor biosynthesis, GTP => molybdenum cofactor (M00880)
  PreQ1 biosynthesis, GTP => 7-Aminomethyl-7-deazaguanine (M00988)
